A KEGG organism pathway
Organism: Methanobacterium formicicum BRM9 (Prokaryotes > Archaea > Methanobacteriota > Methanobacterium)
Projected from a reference pathway through KEGG orthologs, so not all of it need apply to this organism.

Genes
BRM9_1589: Ku protein [K10979]
fen (BRM9_1988): flap endonuclease Fen [K04799; EC 3.1.-.-]

Name of this pathway: Non-homologous end-joining - Methanobacterium formicicum BRM9
KEGG pathway mfc03450
Class: Genetic Information Processing > Replication and repair
